Organism: Manihot esculenta
Source: MapMan bin assignment (MapMan store resource 540)

Subunit NRPB1 (1):
LOC110615475

Subunit NRPB2 (1):
LOC110603382

Subunit NRPB3 (2):
manes.07g076600 manes.s011800

Subunit NRPB4 (2):
LOC110620444, LOC110622111

Subunit NRPB5 (2):
LOC110604096, LOC110611100

Subunit NRPB7 (1):
- LOC110605881 (DNA-directed RNA polymerase II subunit RPB7)

Subunit NRPB9 (2):
- LOC110601850 (DNA-directed RNA polymerases II, IV and V subunit 9A)
- LOC110610255 (DNA-directed RNA polymerases II, IV and V subunit 9B)

Subunit NRPB11 (2):
- LOC110619262 (DNA-directed RNA polymerases II, IV and V subunit 11)
- LOC110624069 (DNA-directed RNA polymerases II, IV and V subunit 11)

MapMan bin: RNA biosynthesis > DNA-dependent RNA polymerase complexes > RNA polymerase II complex
Identifier: 15.1.2
Parent bin: RNA biosynthesis > DNA-dependent RNA polymerase complexes
Child terms with annotated genes: RNA biosynthesis > DNA-dependent RNA polymerase complexes > RNA polymerase II complex > subunit NRPB1 (1); RNA biosynthesis > DNA-dependent RNA polymerase complexes > RNA polymerase II complex > subunit NRPB2 (1); RNA biosynthesis > DNA-dependent RNA polymerase complexes > RNA polymerase II complex > subunit NRPB3 (2); RNA biosynthesis > DNA-dependent RNA polymerase complexes > RNA polymerase II complex > subunit NRPB4 (2); RNA biosynthesis > DNA-dependent RNA polymerase complexes > RNA polymerase II complex > subunit NRPB5 (2); RNA biosynthesis > DNA-dependent RNA polymerase complexes > RNA polymerase II complex > subunit NRPB7 (1); RNA biosynthesis > DNA-dependent RNA polymerase complexes > RNA polymerase II complex > subunit NRPB9 (2); RNA biosynthesis > DNA-dependent RNA polymerase complexes > RNA polymerase II complex > subunit NRPB11 (2)
